Organism: Serinicoccus hydrothermalis. Proteins placed by automatic annotation (unreviewed entries).

Member: 3-hydroxyacyl-CoA dehydrogenase (EC 1.1.1.35). Genes: SGUI_0783 (A0A1B1N9S6)
  a (3S)-3-hydroxyacyl-CoA + NAD(+) = a 3-oxoacyl-CoA + NADH + H(+) [RHEA:22432]

Pathway: fatty acid beta-oxidation (lipid metabolism) in Serinicoccus hydrothermalis.
